Cell Envelope Biosynthesis in Suttonella ornithocola CCUG 49457
Subsystem of EMBL GEMs Suttonella ornithocola CCUG 49457, a genome-scale metabolic model of Suttonella ornithocola CCUG 49457. It holds 102 reactions and 33 genes.
The model file names no subsystems; reactions are grouped by the subsystem or pathway that their identifiers have in BiGG, VMH, KEGG or MetaCyc, so a group may be only a fragment of its pathway.

reaction | equation | compartment | EC | gene rule | PMID
3-oxoacyl-[acyl-carrier-protein] reductase (n-C4:0) | Acetoacetyl-ACP + H+ + NADPH <=> (3R)-3-Hydroxyacyl-[acyl-carrier protein] + NADP+ | cytosol | 1.1.1.100 | WP_072575509.1 or WP_072577036.1 | -
3-hydroxyacyl-[acyl-carrier-protein] dehydratase (n-C4:0) | (3R)-3-Hydroxyacyl-[acyl-carrier protein] => But-2-enoyl-[acyl-carrier protein] + H2O | cytosol | 4.2.1.58 | WP_072577136.1 or WP_084601740.1 | -
Enoyl-[acyl-carrier-protein] reductase (NADH) (n-C4:0) | But-2-enoyl-[acyl-carrier protein] + H+ + NADH => Butyryl-ACP (n-C4:0ACP) + NAD+ | cytosol | 2.3.1.- | WP_072576982.1 | -
3-oxoacyl-[acyl-carrier-protein] synthase (n-C6:0) | Butyryl-ACP (n-C4:0ACP) + H+ + Malonyl-[acyl-carrier protein] => 3-Oxohexanoyl-[acyl-carrier protein] + Acyl carrier protein + CO2 | cytosol | 2.3.1.86 | WP_072575998.1 or WP_072576000.1 or WP_072577034.1 or WP_072577137.1 | -
3-oxoacyl-[acyl-carrier-protein] reductase (n-C6:0) | 3-Oxohexanoyl-[acyl-carrier protein] + H+ + NADPH <=> (R)-3-Hydroxyhexanoyl-[acyl-carrier protein] + NADP+ | cytosol | 2.3.1.86 | WP_072575509.1 or WP_072577036.1 | -
3-hydroxyacyl-[acyl-carrier-protein] dehydratase (n-C6:0) | (R)-3-Hydroxyhexanoyl-[acyl-carrier protein] => H2O + Trans-Hex-2-enoyl-[acyl-carrier protein] | cytosol | 4.2.1.59 | WP_072577136.1 or WP_084601740.1 | -
Enoyl-[acyl-carrier-protein] reductase (NADH) (n-C6:0) | H+ + NADH + Trans-Hex-2-enoyl-[acyl-carrier protein] => Hexanoyl-ACP (n-C6:0ACP) + NAD+ | cytosol | 2.3.1.- | WP_072576982.1 | -
3-oxoacyl-[acyl-carrier-protein] synthase (n-C8:0) | H+ + Hexanoyl-ACP (n-C6:0ACP) + Malonyl-[acyl-carrier protein] => 3-Oxooctanoyl-[acyl-carrier protein] + Acyl carrier protein + CO2 | cytosol | 2.3.1.86 | WP_072575998.1 or WP_072576000.1 or WP_072577034.1 or WP_072577137.1 | -
3-oxoacyl-[acyl-carrier-protein] reductase (n-C8:0) | 3-Oxooctanoyl-[acyl-carrier protein] + H+ + NADPH <=> (R)-3-Hydroxyoctanoyl-[acyl-carrier protein] + NADP+ | cytosol | 2.3.1.86 | WP_072575509.1 or WP_072577036.1 | -
3-hydroxyacyl-[acyl-carrier-protein] dehydratase (n-C8:0) | (R)-3-Hydroxyoctanoyl-[acyl-carrier protein] => H2O + Trans-Oct-2-enoyl-[acyl-carrier protein] | cytosol | 4.2.1.59 | WP_072577136.1 or WP_084601740.1 | -
Enoyl-[acyl-carrier-protein] reductase (NADH) (n-C8:0) | H+ + NADH + Trans-Oct-2-enoyl-[acyl-carrier protein] => NAD+ + Octanoyl-ACP (n-C8:0ACP) | cytosol | 2.3.1.- | WP_072576982.1 | -
3-oxoacyl-[acyl-carrier-protein] synthase (n-C10:0) | H+ + Malonyl-[acyl-carrier protein] + Octanoyl-ACP (n-C8:0ACP) => 3-Oxodecanoyl-[acyl-carrier protein] + Acyl carrier protein + CO2 | cytosol | 2.3.1.86 | WP_072575998.1 or WP_072576000.1 or WP_072577034.1 or WP_072577137.1 | -
3-oxoacyl-[acyl-carrier-protein] reductase (n-C10:0) | 3-Oxodecanoyl-[acyl-carrier protein] + H+ + NADPH <=> (R)-3-Hydroxydecanoyl-[acyl-carrier protein] + NADP+ | cytosol | 2.3.1.86 | WP_072575509.1 or WP_072577036.1 | -
3-hydroxyacyl-[acyl-carrier-protein] dehydratase (n-C10:0) | (R)-3-Hydroxydecanoyl-[acyl-carrier protein] => H2O + Trans-Dec-2-enoyl-[acyl-carrier protein] | cytosol | 4.2.1.59 | WP_072577136.1 or WP_084601740.1 | -
Enoyl-[acyl-carrier-protein] reductase (NADH) (n-C10:0) | H+ + NADH + Trans-Dec-2-enoyl-[acyl-carrier protein] => Decanoyl-ACP (n-C10:0ACP) + NAD+ | cytosol | 2.3.1.- | WP_072576982.1 | -
3-oxoacyl-[acyl-carrier-protein] synthase (n-C12:0) | Decanoyl-ACP (n-C10:0ACP) + H+ + Malonyl-[acyl-carrier protein] => 3-Oxododecanoyl-[acyl-carrier protein] + Acyl carrier protein + CO2 | cytosol | 2.3.1.86 | WP_072575998.1 or WP_072576000.1 or WP_072577034.1 or WP_072577137.1 | -
3-oxoacyl-[acyl-carrier-protein] reductase (n-C12:0) | 3-Oxododecanoyl-[acyl-carrier protein] + H+ + NADPH <=> (R)-3-Hydroxydodecanoyl-[acyl-carrier protein] + NADP+ | cytosol | 2.3.1.86 | WP_072575509.1 or WP_072577036.1 | -
3-hydroxyacyl-[acyl-carrier-protein] dehydratase (n-C12:0) | (R)-3-Hydroxydodecanoyl-[acyl-carrier protein] => H2O + Trans-Dodec-2-enoyl-[acyl-carrier protein] | cytosol | 4.2.1.59 | WP_072577136.1 or WP_084601740.1 | -
Enoyl-[acyl-carrier-protein] reductase (NADH) (n-C12:0) | H+ + NADH + Trans-Dodec-2-enoyl-[acyl-carrier protein] => Dodecanoyl-ACP (n-C12:0ACP) + NAD+ | cytosol | 2.3.1.- | WP_072576982.1 | -
3-oxoacyl-[acyl-carrier-protein] synthase (n-C14:0) | Dodecanoyl-ACP (n-C12:0ACP) + H+ + Malonyl-[acyl-carrier protein] => 3-Oxotetradecanoyl-[acyl-carrier protein] + Acyl carrier protein + CO2 | cytosol | 2.3.1.86 | WP_072575998.1 or WP_072576000.1 or WP_072577034.1 or WP_072577137.1 | -
3-oxoacyl-[acyl-carrier-protein] reductase (n-C14:0) | 3-Oxotetradecanoyl-[acyl-carrier protein] + H+ + NADPH <=> (R)-3-Hydroxytetradecanoyl-[acyl-carrier protein] + NADP+ | cytosol | 2.3.1.86 | WP_072575509.1 or WP_072577036.1 | -
3-hydroxyacyl-[acyl-carrier-protein] dehydratase (n-C14:0) | (R)-3-Hydroxytetradecanoyl-[acyl-carrier protein] => H2O + Trans-Tetradec-2-enoyl-[acyl-carrier protein] | cytosol | 4.2.1.59 | WP_072577136.1 or WP_084601740.1 | -
Enoyl-[acyl-carrier-protein] reductase (NADH) (n-C14:0) | H+ + NADH + Trans-Tetradec-2-enoyl-[acyl-carrier protein] => Myristoyl-ACP (n-C14:0ACP) + NAD+ | cytosol | 2.3.1.- | WP_072576982.1 | -
3-oxoacyl-[acyl-carrier-protein] synthase (n-C16:0) | H+ + Malonyl-[acyl-carrier protein] + Myristoyl-ACP (n-C14:0ACP) => 3-Oxohexadecanoyl-[acyl-carrier protein] + Acyl carrier protein + CO2 | cytosol | 2.3.1.86 | WP_072575998.1 or WP_072576000.1 or WP_072577034.1 or WP_072577137.1 | -
3-oxoacyl-[acyl-carrier-protein] reductase (n-C16:0) | 3-Oxohexadecanoyl-[acyl-carrier protein] + H+ + NADPH <=> R-3-hydroxypalmitoyl-[acyl-carrier protein] + NADP+ | cytosol | 2.3.1.86 | WP_072575509.1 or WP_072577036.1 | -
3-hydroxyacyl-[acyl-carrier-protein] dehydratase (n-C16:0) | R-3-hydroxypalmitoyl-[acyl-carrier protein] => H2O + Trans-Hexadec-2-enoyl-[acyl-carrier protein] | cytosol | 4.2.1.59 | WP_072577136.1 or WP_084601740.1 | -
Enoyl-[acyl-carrier-protein] reductase (NADH) (n-C16:0) | H+ + NADH + Trans-Hexadec-2-enoyl-[acyl-carrier protein] => NAD+ + Palmitoyl-ACP (n-C16:0ACP) | cytosol | 1.3.1.9 | WP_072576982.1 | -
3-oxoacyl-[acyl-carrier-protein] synthase (n-C18:0) | H+ + Malonyl-[acyl-carrier protein] + Palmitoyl-ACP (n-C16:0ACP) => 3-Oxooctadecanoyl-[acyl-carrier protein] + Acyl carrier protein + CO2 | cytosol | 2.3.1.41 | WP_072575998.1 or WP_072576000.1 or WP_072577034.1 or WP_072577137.1 | -
3-oxoacyl-[acyl-carrier-protein] reductase (n-C18:0) | 3-Oxooctadecanoyl-[acyl-carrier protein] + H+ + NADPH <=> (R)-3-Hydroxyoctadecanoyl-[acyl-carrier protein] + NADP+ | cytosol | 1.1.1.100 | WP_072575509.1 or WP_072577036.1 | -
3-hydroxyacyl-[acyl-carrier-protein] dehydratase (n-C18:0) | (R)-3-Hydroxyoctadecanoyl-[acyl-carrier protein] => H2O + Trans-octadec-2-enoyl-[acyl-carrier protein] | cytosol | 4.2.1.61 | WP_072577136.1 or WP_084601740.1 | -
Enoyl-[acyl-carrier-protein] reductase (NADH) (n-C18:0) | H+ + NADH + Trans-octadec-2-enoyl-[acyl-carrier protein] => NAD+ + Octadecanoyl-ACP (n-C18:0ACP) | cytosol | 1.3.1.9 | WP_072576982.1 | -
Enoyl-[acyl-carrier-protein] reductase (NADPH) (n-C18:0) | H+ + NADPH + Trans-octadec-2-enoyl-[acyl-carrier protein] => NADP+ + Octadecanoyl-ACP (n-C18:0ACP) | cytosol | 1.3.1.10 | WP_072576982.1 | -
Acyl-[acyl-carrier-protein] synthetase (n-C14:0) | Acyl carrier protein + ATP + Tetradecanoate (n-C14:0) => AMP + Myristoyl-ACP (n-C14:0ACP) + Diphosphate | cytosol | 6.2.1.20 | WP_072576423.1 | -
Acyl-[acyl-carrier-protein] synthetase  (n-C14:1) | Acyl carrier protein + ATP + Tetradecenoate (n-C14:1) => AMP + Diphosphate + Cis-tetradec-7-enoyl-[acyl-carrier protein] (n-C14:1) | cytosol | 6.2.1.20 | WP_072576423.1 | -
3-oxoacyl-[acyl-carrier-protein] synthase (n-C16:1) | H+ + Malonyl-[acyl-carrier protein] + Cis-tetradec-7-enoyl-[acyl-carrier protein] (n-C14:1) => 3-oxo-cis-palm-9-eoyl-[acyl-carrier protein] + Acyl carrier protein + CO2 | cytosol | 2.3.1.41 | WP_072575998.1 or WP_072576000.1 or WP_072577034.1 or WP_072577137.1 | -
3-oxoacyl-[acyl-carrier-protein] reductase (n-C16:1) | 3-oxo-cis-palm-9-eoyl-[acyl-carrier protein] + H+ + NADPH => (R)-3-hydroxy-cis-palm-9-eoyl-[acyl-carrier protein] + NADP+ | cytosol | 1.1.1.100 | WP_072575509.1 or WP_072577036.1 | -
3-hydroxyacyl-[acyl-carrier-protein] dehydratase (n-C16:1) | (R)-3-hydroxy-cis-palm-9-eoyl-[acyl-carrier protein] => H2O + Trans-3-cis-9-palmitoleoyl-[acyl-carrier protein] | cytosol | 4.2.1.61 | WP_072577136.1 or WP_084601740.1 | -
Enoyl-[acyl-carrier-protein] reductase (NADH) (n-C16:1) | H+ + NADH + Trans-3-cis-9-palmitoleoyl-[acyl-carrier protein] => Cis-hexadec-9-enoyl-[acyl-carrier protein] (n-C16:1) + NAD+ | cytosol | 1.3.1.9 | WP_072576982.1 | -
3-oxoacyl-[acyl-carrier-protein] synthase (n-C18:1) | H+ + Cis-hexadec-9-enoyl-[acyl-carrier protein] (n-C16:1) + Malonyl-[acyl-carrier protein] => 3-oxo-cis-vacc-11-enoyl-[acyl-carrier protein] + Acyl carrier protein + CO2 | cytosol | 2.3.1.179 | WP_072575998.1 or WP_072576000.1 or WP_072577034.1 or WP_072577137.1 | -
3-oxoacyl-[acyl-carrier-protein] reductase (n-C18:1) | 3-oxo-cis-vacc-11-enoyl-[acyl-carrier protein] + H+ + NADPH => (R)-3-hydroxy-cis-vacc-11-enoyl-[acyl-carrier protein] + NADP+ | cytosol | 1.1.1.100 | WP_072575509.1 or WP_072577036.1 | -
3-hydroxyacyl-[acyl-carrier-protein] dehydratase (n-C18:1) | (R)-3-hydroxy-cis-vacc-11-enoyl-[acyl-carrier protein] => H2O + Trans-3-cis-11-vacceoyl-[acyl-carrier protein] | cytosol | 4.2.1.61 | WP_072577136.1 or WP_084601740.1 | -
Enoyl-[acyl-carrier-protein] reductase (NADH) (n-C18:1) | H+ + NADH + Trans-3-cis-11-vacceoyl-[acyl-carrier protein] => NAD+ + Cis-octadec-11-enoyl-[acyl-carrier protein] (n-C18:1) | cytosol | 1.3.1.9 | WP_072576982.1 | -
Enoyl-[acyl-carrier-protein] reductase (NADPH) (n-C18:1) | H+ + NADPH + Trans-3-cis-11-vacceoyl-[acyl-carrier protein] => NADP+ + Cis-octadec-11-enoyl-[acyl-carrier protein] (n-C18:1) | cytosol | 1.3.1.10 | WP_072576982.1 | -
Acyl-[acyl-carrier-protein] synthetase  (n-C16:0) | Acyl carrier protein + ATP + Hexadecanoate (n-C16:0) => AMP + Palmitoyl-ACP (n-C16:0ACP) + Diphosphate | cytosol | 6.2.1.20 | WP_072576423.1 | -
Acyl-[acyl-carrier-protein] synthetase  (n-C16:1) | Acyl carrier protein + ATP + Hexadecenoate (n-C16:1) => AMP + Cis-hexadec-9-enoyl-[acyl-carrier protein] (n-C16:1) + Diphosphate | cytosol | - | WP_072576423.1 | -
Acyl-[acyl-carrier-protein] synthetase  (n-C18:1) | Acyl carrier protein + ATP + Octadecenoate (n-C18:1) => AMP + Cis-octadec-11-enoyl-[acyl-carrier protein] (n-C18:1) + Diphosphate | cytosol | - | WP_072576423.1 | -
Acyl-[acyl-carrier-protein] synthetase  (n-C18:0) | Acyl carrier protein + ATP + Octadecanoate (n-C18:0) => AMP + Octadecanoyl-ACP (n-C18:0ACP) + Diphosphate | cytosol | 6.2.1.20 | WP_072576423.1 | -
Acyl-[acyl-carrier-protein] synthetase  (n-C10:0) | Acyl carrier protein + ATP + Decanoate (n-C10:0) => AMP + Decanoyl-ACP (n-C10:0ACP) + Diphosphate | cytosol | 6.2.1.20 | WP_072576423.1 | -
Acyl-[acyl-carrier-protein] synthetase  (n-C8:0) | Acyl carrier protein + ATP + Octanoate (n-C8:0) => AMP + Octanoyl-ACP (n-C8:0ACP) + Diphosphate | cytosol | 6.2.1. | WP_072576423.1 | -
Enoyl-[acyl-carrier-protein] reductase (NADPH) (n-C16:1) | H+ + NADPH + Trans-3-cis-9-palmitoleoyl-[acyl-carrier protein] => Cis-hexadec-9-enoyl-[acyl-carrier protein] (n-C16:1) + NADP+ | cytosol | 1.3.1.10 | WP_072576982.1 | -
Enoyl-[acyl-carrier-protein] reductase (NADPH) (n-C16:0) | H+ + NADPH + Trans-Hexadec-2-enoyl-[acyl-carrier protein] => NADP+ + Palmitoyl-ACP (n-C16:0ACP) | cytosol | 1.3.1.10 | WP_072576982.1 | -
Enoyl-[acyl-carrier-protein] reductase (NADPH) (n-C14:0) | H+ + NADPH + Trans-Tetradec-2-enoyl-[acyl-carrier protein] => Myristoyl-ACP (n-C14:0ACP) + NADP+ | cytosol | 2.3.1.86 | WP_072576982.1 | -
Enoyl-[acyl-carrier-protein] reductase (NADPH) (n-C12:0) | H+ + NADPH + Trans-Dodec-2-enoyl-[acyl-carrier protein] => Dodecanoyl-ACP (n-C12:0ACP) + NADP+ | cytosol | 2.3.1.86 | WP_072576982.1 | -
Enoyl-[acyl-carrier-protein] reductase (NADPH) (n-C10:0) | H+ + NADPH + Trans-Dec-2-enoyl-[acyl-carrier protein] => Decanoyl-ACP (n-C10:0ACP) + NADP+ | cytosol | 2.3.1.86 | WP_072576982.1 | -
Trans-2-decenoyl-ACP isomerase | Trans-Dec-2-enoyl-[acyl-carrier protein] <=> Cis-dec-3-enoyl-[acyl-carrier protein] (n-C10:1) | cytosol | - | WP_072577136.1 | -
3-oxoacyl-[acyl-carrier-protein] synthase (n-C12:1) | Cis-dec-3-enoyl-[acyl-carrier protein] (n-C10:1) + H+ + Malonyl-[acyl-carrier protein] => 3-oxo-cis-dodec-5-enoyl-[acyl-carrier protein] + Acyl carrier protein + CO2 | cytosol | 2.3.1.41 | WP_072575998.1 or WP_072576000.1 or WP_072577034.1 or WP_072577137.1 | -
3-oxoacyl-[acyl-carrier-protein] reductase (n-C12:1) | 3-oxo-cis-dodec-5-enoyl-[acyl-carrier protein] + H+ + NADPH => (R)-3-hydroxy-cis-dodec-5-enoyl-[acyl-carrier protein] + NADP+ | cytosol | 1.1.1.100 | WP_072575509.1 or WP_072577036.1 | -
3-hydroxyacyl-[acyl-carrier-protein] dehydratase (n-C12:1) | (R)-3-hydroxy-cis-dodec-5-enoyl-[acyl-carrier protein] => H2O + Trans-3-cis-5-dodecenoyl-[acyl-carrier protein] | cytosol | 4.2.1.61 | WP_072577136.1 or WP_084601740.1 | -
Enoyl-[acyl-carrier-protein] reductase (NADH) (n-C12:1) | H+ + NADH + Trans-3-cis-5-dodecenoyl-[acyl-carrier protein] => Cis-dodec-5-enoyl-[acyl-carrier protein] (n-C12:1) + NAD+ | cytosol | 1.3.1.9 | WP_072576982.1 | -
3-oxoacyl-[acyl-carrier-protein] synthase (n-C14:1) | Cis-dodec-5-enoyl-[acyl-carrier protein] (n-C12:1) + H+ + Malonyl-[acyl-carrier protein] => 3-oxo-cis-myristol-7-eoyl-[acyl-carrier protein] + Acyl carrier protein + CO2 | cytosol | 2.3.1.41 | WP_072575998.1 or WP_072576000.1 or WP_072577034.1 or WP_072577137.1 | -
3-oxoacyl-[acyl-carrier-protein] reductase (n-C14:1) | 3-oxo-cis-myristol-7-eoyl-[acyl-carrier protein] + H+ + NADPH => (R)-3-hydroxy-cis-myristol-7-eoyl-[acyl-carrier protein] + NADP+ | cytosol | 1.1.1.100 | WP_072575509.1 or WP_072577036.1 | -
3-hydroxyacyl-[acyl-carrier-protein] dehydratase (n-C14:1) | (R)-3-hydroxy-cis-myristol-7-eoyl-[acyl-carrier protein] => H2O + Trans-3-cis-7-myristoleoyl-[acyl-carrier protein] | cytosol | 4.2.1.61 | WP_072577136.1 or WP_084601740.1 | -
Enoyl-[acyl-carrier-protein] reductase (NADH) (n-C14:1) | H+ + NADH + Trans-3-cis-7-myristoleoyl-[acyl-carrier protein] => NAD+ + Cis-tetradec-7-enoyl-[acyl-carrier protein] (n-C14:1) | cytosol | 1.3.1.9 | WP_072576982.1 | -
Enoyl-[acyl-carrier-protein] reductase (NADPH) (n-C14:1) | H+ + NADPH + Trans-3-cis-7-myristoleoyl-[acyl-carrier protein] => NADP+ + Cis-tetradec-7-enoyl-[acyl-carrier protein] (n-C14:1) | cytosol | 1.3.1.10 | WP_072576982.1 | -
Enoyl-[acyl-carrier-protein] reductase (NADPH) (n-C12:1) | H+ + NADPH + Trans-3-cis-5-dodecenoyl-[acyl-carrier protein] => Cis-dodec-5-enoyl-[acyl-carrier protein] (n-C12:1) + NADP+ | cytosol | 1.3.1.10 | WP_072576982.1 | -
Enoyl-[acyl-carrier-protein] reductase (NADPH) (n-C8:0) | H+ + NADPH + Trans-Oct-2-enoyl-[acyl-carrier protein] => NADP+ + Octanoyl-ACP (n-C8:0ACP) | cytosol | 2.3.1.86 | WP_072576982.1 | -
Enoyl-[acyl-carrier-protein] reductase (NADPH) (n-C6:0) | H+ + NADPH + Trans-Hex-2-enoyl-[acyl-carrier protein] => Hexanoyl-ACP (n-C6:0ACP) + NADP+ | cytosol | 2.3.1.86 | WP_072576982.1 | -
Enoyl-[acyl-carrier-protein] reductase (NADPH) (n-C4:0) | But-2-enoyl-[acyl-carrier protein] + H+ + NADPH => Butyryl-ACP (n-C4:0ACP) + NADP+ | cytosol | 2.3.1.86 | WP_072576982.1 | -
D-alanine-D-alanine ligase (reversible) | 2 D-Alanine + ATP <=> ADP + D-Alanyl-D-alanine + H+ + Phosphate | cytosol | 6.3.2.4 | WP_072576951.1 | -
UDP-N-acetylmuramoyl-L-alanyl-D-glutamyl-meso-2,6-diaminopimeloyl-D-alanyl-D-alanine synthetase | D-Alanyl-D-alanine + ATP + UDP-N-acetylmuramoyl-L-alanyl-D-gamma-glutamyl-meso-2,6-diaminopimelate => ADP + H+ + Phosphate + UDP-N-acetylmuramoyl-L-alanyl-D-glutamyl-meso-2,6-diaminopimeloyl-D-alanyl-D-alanine | cytosol | 6.3.2.10 | WP_072576946.1 | -
Phospho-N-acetylmuramoyl-pentapeptide-transferase (meso-2,6-diaminopimelate) | Undecaprenyl phosphate + UDP-N-acetylmuramoyl-L-alanyl-D-glutamyl-meso-2,6-diaminopimeloyl-D-alanyl-D-alanine => Undecaprenyl-diphospho-N-acetylmuramoyl-L-alanyl-D-glutamyl-meso-2,6-diaminopimeloyl-D-alanyl-D-alanine + UMP | cytosol | 2.7.8.13 | WP_072576947.1 | -
UDP-N-acetylglucosamine-N-acetylmuramyl-(pentapeptide)pyrophosphoryl-undecaprenol N-acetylglucosamine transferase | UDP-N-acetyl-D-glucosamine + Undecaprenyl-diphospho-N-acetylmuramoyl-L-alanyl-D-glutamyl-meso-2,6-diaminopimeloyl-D-alanyl-D-alanine => H+ + Undecaprenyl-diphospho-N-acetylmuramoyl-(N-acetylglucosamine)-L-ala-D-glu-meso-2,6-diaminopimeloyl-D-ala-D-ala + UDP | cytosol | 2.4.1.227 | WP_072576949.1 | -
Fatty-acid-CoA ligase (decanoate transport via vectoral Co-A coupling) | ATP [cytosol] + CoA [cytosol] + Decanoate (n-C10:0) [periplasm] + H+ [periplasm] => AMP [cytosol] + Decanoyl-CoA (n-C10:0CoA) [cytosol] + H+ [cytosol] + Diphosphate [cytosol] | several | - | WP_072576264.1 | -
Fatty-acid-CoA thioesterase (decanoate) | Decanoyl-CoA (n-C10:0CoA) + H2O => CoA + Decanoate (n-C10:0) + H+ | cytosol | 3.1.2.2 | - | -
Fatty-acid-CoA ligase (dodecanoate transport via vectoral Co-A coupling) | ATP [cytosol] + CoA [cytosol] + Dodecanoate (n-C12:0) [periplasm] + H+ [periplasm] => AMP [cytosol] + Dodecanoyl-CoA (n-C12:0CoA) [cytosol] + H+ [cytosol] + Diphosphate [cytosol] | several | - | WP_072576264.1 | -
Fatty-acid-CoA ligase (tetradecanoate transport via vectoral Co-A coupling) | ATP [cytosol] + CoA [cytosol] + H+ [periplasm] + Tetradecanoate (n-C14:0) [periplasm] => AMP [cytosol] + H+ [cytosol] + Diphosphate [cytosol] + Tetradecanoyl-CoA (n-C14:0CoA) [cytosol] | several | - | WP_072576264.1 | -
Fatty-acid-CoA thioesterase (tetradecanoate) | H2O + Tetradecanoyl-CoA (n-C14:0CoA) => CoA + H+ + Tetradecanoate (n-C14:0) | cytosol | 3.1.2.2 | WP_072575727.1 | -
Fatty-acid-CoA ligase (tetradecenoate transport via vectoral Co-A coupling) | ATP [cytosol] + CoA [cytosol] + H+ [periplasm] + Tetradecenoate (n-C14:1) [periplasm] => AMP [cytosol] + H+ [cytosol] + Diphosphate [cytosol] + Tetradecenoyl-CoA (n-C14:1CoA) [cytosol] | several | - | WP_072576264.1 | -
Fatty-acid-CoA ligase (hexadecanoate transport via vectoral Co-A coupling) | ATP [cytosol] + CoA [cytosol] + H+ [periplasm] + Hexadecanoate (n-C16:0) [periplasm] => AMP [cytosol] + H+ [cytosol] + Palmitoyl-CoA (n-C16:0CoA) [cytosol] + Diphosphate [cytosol] | several | - | WP_072576264.1 | -
Fatty-acid-CoA thioesterase (hexadecanoate) | H2O + Palmitoyl-CoA (n-C16:0CoA) => CoA + H+ + Hexadecanoate (n-C16:0) | cytosol | 3.1.2.22 | WP_072575727.1 | -
Fatty-acid-CoA ligase (hexadecenoate transport via vectoral Co-A coupling) | ATP [cytosol] + CoA [cytosol] + H+ [periplasm] + Hexadecenoate (n-C16:1) [periplasm] => AMP [cytosol] + H+ [cytosol] + Hexadecenoyl-CoA (n-C16:1CoA) [cytosol] + Diphosphate [cytosol] | several | - | WP_072576264.1 | -
Fatty-acid-CoA thioesterase (hexadecenoate) | H2O + Hexadecenoyl-CoA (n-C16:1CoA) => CoA + H+ + Hexadecenoate (n-C16:1) | cytosol | - | WP_072575727.1 | -
Fatty-acid-CoA ligase (octadecanoate transport via vectoral Co-A coupling) | ATP [cytosol] + CoA [cytosol] + H+ [periplasm] + Octadecanoate (n-C18:0) [periplasm] => AMP [cytosol] + H+ [cytosol] + Diphosphate [cytosol] + Stearoyl-CoA (n-C18:0CoA) [cytosol] | several | - | WP_072576264.1 | -
Fatty-acid-CoA ligase (octadecenoate transport via vectoral Co-A coupling) | ATP [cytosol] + CoA [cytosol] + H+ [periplasm] + Octadecenoate (n-C18:1) [periplasm] => AMP [cytosol] + H+ [cytosol] + Octadecenoyl-CoA (n-C18:1CoA) [cytosol] + Diphosphate [cytosol] | several | - | WP_072576264.1 | -
Fatty-acid-CoA ligase (hexanoate transport via vectoral Co-A coupling) | ATP [cytosol] + CoA [cytosol] + H+ [periplasm] + Hexanoate (n-C6:0) [periplasm] => AMP [cytosol] + H+ [cytosol] + Hexanoyl-CoA (n-C6:0CoA) [cytosol] + Diphosphate [cytosol] | several | - | WP_072576264.1 | -
Fatty-acid-CoA ligase (octanoate transport via vectoral Co-A coupling) | ATP [cytosol] + CoA [cytosol] + H+ [periplasm] + Octanoate (n-C8:0) [periplasm] => AMP [cytosol] + H+ [cytosol] + Octanoyl-CoA (n-C8:0CoA) [cytosol] + Diphosphate [cytosol] | several | - | WP_072576264.1 | -
Fatty-acid-CoA thioesterase (octanoate) | H2O + Octanoyl-CoA (n-C8:0CoA) => CoA + H+ + Octanoate (n-C8:0) | cytosol | - | - | -
Glucosamine-1-phosphate N-acetyltransferase | Acetyl-CoA + D-Glucosamine 1-phosphate => N-Acetyl-D-glucosamine 1-phosphate + CoA + H+ | cytosol | 2.3.1.157 | WP_072576582.1 | -
UDP-N-acetylglucosamine diphosphorylase | N-Acetyl-D-glucosamine 1-phosphate + H+ + UTP => Diphosphate + UDP-N-acetyl-D-glucosamine | cytosol | 2.7.7.23 | WP_072576582.1 | -
UDP-N-acetylglucosamine 1-carboxyvinyltransferase | Phosphoenolpyruvate + UDP-N-acetyl-D-glucosamine => Phosphate + UDP-N-acetyl-3-O-(1-carboxyvinyl)-D-glucosamine | cytosol | 2.5.1.7 | WP_072575878.1 | -
UDP-N-acetylenolpyruvoylglucosamine reductase | H+ + NADPH + UDP-N-acetyl-3-O-(1-carboxyvinyl)-D-glucosamine => NADP+ + UDP-N-acetylmuramate | cytosol | 1.3.1.98 | WP_072576891.1 | -
UDP-N-acetylmuramoyl-L-alanine synthetase | L-Alanine + ATP + UDP-N-acetylmuramate => ADP + H+ + Phosphate + UDP-N-acetylmuramoyl-L-alanine | cytosol | 6.3.2.8 | WP_072576950.1 | -
UDP-N-acetylmuramoyl-L-alanyl-D-glutamate synthetase | ATP + D-Glutamate + UDP-N-acetylmuramoyl-L-alanine => ADP + H+ + Phosphate + UDP-N-acetylmuramoyl-L-alanyl-D-glutamate | cytosol | 6.3.2.9 | WP_084601726.1 | -
UDP-N-acetylmuramoyl-L-alanyl-D-glutamyl-meso-2,6-diaminopimelate synthetase | Meso-2,6-Diaminoheptanedioate + ATP + UDP-N-acetylmuramoyl-L-alanyl-D-glutamate => ADP + H+ + Phosphate + UDP-N-acetylmuramoyl-L-alanyl-D-gamma-glutamyl-meso-2,6-diaminopimelate | cytosol | 6.3.2.13 | WP_072576956.1 | -
UTP-glucose-1-phosphate uridylyltransferase (irreversible) | D-Glucose 1-phosphate + H+ + UTP => Diphosphate + UDPglucose | cytosol | 2.7.7.9 | WP_072575457.1 | -
UDPglucose 6-dehydrogenase | H2O + 2 NAD+ + UDPglucose => 3 H+ + 2 NADH + UDP-D-glucuronate | cytosol | 1.1.1.22 | WP_072575462.1 | -
Glutamine-fructose-6-phosphate transaminase | D-Fructose 6-phosphate + L-Glutamine => D-Glucosamine 6-phosphate + L-Glutamate | cytosol | 2.6.1.16 | WP_072576461.1 or WP_072576630.1 | -
Phosphoglucosamine mutase | D-Glucosamine 1-phosphate <=> D-Glucosamine 6-phosphate | cytosol | 5.4.2.10 | WP_072575753.1 | -
Glutamate racemase | D-Glutamate <=> L-Glutamate | cytosol | 5.1.1.3 | WP_072575486.1 | -
Myo-inositol 1-phosphatase | H2O + 1D-myo-Inositol 1-phosphate => Myo-Inositol + Phosphate | cytosol | 3.1.3.25 | WP_072576722.1 or WP_072576733.1 or WP_084601517.1 | -
Undecaprenyl-diphosphatase | H2O + Undecaprenyl diphosphate => H+ + Phosphate + Undecaprenyl phosphate | cytosol | - | WP_072577016.1 or WP_084601697.1 | -
Undecaprenyl phosphate 4-amino-4-deoxy L-arabinose synthase | Undecaprenyl phosphate + Uridine 5''-diphospho-{beta}-4-deoxy-4-amino-L-arabinose => Undecaprenyl phosphate-4-amino-4-deoxy-L-arabinose + UDP | cytosol | - | - | -

Genes: WP_072577136.1, WP_084601740.1, WP_072575509.1, WP_072577036.1, WP_072575998.1, WP_072576000.1, WP_072577034.1, WP_072577137.1, WP_072576423.1, WP_072576951.1, WP_072576982.1, WP_072575727.1, WP_072576264.1, WP_072576582.1, WP_072575457.1, WP_072576461.1, WP_072576630.1, WP_072575486.1, WP_072576722.1, WP_072576733.1, WP_084601517.1, WP_072576947.1, WP_072575753.1, WP_072576956.1, WP_072575878.1, WP_072576949.1, WP_084601726.1, WP_072576950.1, WP_072576891.1, WP_072577016.1, WP_084601697.1, WP_072575462.1, WP_072576946.1